A KEGG organism pathway
Organism: Acinetobacter baylyi (Prokaryotes > Bacteria > other Gammaproteobacteria > Acinetobacter)
Projected from a reference pathway through KEGG orthologs, so not all of it need apply to this organism.

Reactions
Salicylate => Catechol. Salicylate + Oxygen + NADH + H+ <=> Catechol + CO2 + NAD+ + H2O (R00818, EC 1.14.13.1). Catalysed by salicylate hydroxylase: salA (ACIAD1424).
3-Methylsalicylate => 2,3-Dihydroxytoluene. 3-Methylsalicylate + Oxygen + NADH + H+ <=> 2,3-Dihydroxytoluene + NAD+ + CO2 + H2O (R06915, EC 1.14.13.1). Catalysed by salicylate hydroxylase: salA.
1-Hydroxymethylnaphthalene => 1-Naphthaldehyde. 1-Hydroxymethylnaphthalene + NAD+ <=> 1-Naphthaldehyde + NADH + H+ (R06917, EC 1.1.1.1). Catalysed by S-(hydroxymethyl)glutathione dehydrogenase / alcohol dehydrogenase: frmA (ACIAD1879); alcohol dehydrogenase, propanol-preferring: adhA (ACIAD3339); alcohol dehydrogenase: ACIAD2015.
(2-Naphthyl)methanol => 2-Naphthaldehyde. (2-Naphthyl)methanol + NAD+ <=> 2-Naphthaldehyde + NADH + H+ (R06927, EC 1.1.1.1). Catalysed by S-(hydroxymethyl)glutathione dehydrogenase / alcohol dehydrogenase: frmA; alcohol dehydrogenase, propanol-preferring: adhA; alcohol dehydrogenase: ACIAD2015.
4-Hydroxymethylsalicylate => 4-Hydroxymethylcatechol. 4-Hydroxymethylsalicylate + Oxygen + NADH + H+ <=> 4-Hydroxymethylcatechol + NAD+ + H2O + CO2 (R06936, EC 1.14.13.1). Catalysed by salicylate hydroxylase: salA.
4-Methylsalicylate => 4-Methylcatechol. 4-Methylsalicylate + Oxygen + NADH + H+ <=> 4-Methylcatechol + NAD+ + H2O + CO2 (R06939, EC 1.14.13.1). Catalysed by salicylate hydroxylase: salA.

This pathway is Naphthalene degradation - Acinetobacter baylyi.
KEGG pathway aci00626
Class: Metabolism > Xenobiotics biodegradation and metabolism
